# Folate biosynthesis - Kerstersia gyiorum
KEGG pathway kgy00790
Organism: Kerstersia gyiorum (Prokaryotes > Bacteria > Betaproteobacteria > Kerstersia)
Genes are placed on KEGG's reference pathway by orthology. The organism may not use every step.
Class: Metabolism > Metabolism of cofactors and vitamins

## Tetrahydrofolate biosynthesis, GTP => THF (module M00126, partly present)
(1) GTP => Formamidopyrimidine nucleoside triphosphate. GTP + H2O <=> Formamidopyrimidine nucleoside triphosphate (R00428, EC 3.5.4.16). Catalysed by GTP cyclohydrolase IB: EHF36_05470.
(2) Formamidopyrimidine nucleoside triphosphate => 2,5-Diaminopyrimidine nucleoside triphosphate. Formamidopyrimidine nucleoside triphosphate + H2O <=> 2,5-Diaminopyrimidine nucleoside triphosphate + Formate (R05046, EC 3.5.4.16). Catalysed by GTP cyclohydrolase IB: EHF36_05470.
(3) 2,5-Diaminopyrimidine nucleoside triphosphate <=> 2,5-Diamino-6-(5'-triphosphoryl-3',4'-trihydroxy-2'-oxopentyl)-amino-4-oxopyrimidine (R05048, EC 3.5.4.16). Catalysed by GTP cyclohydrolase IB: EHF36_05470.
(4) 2,5-Diamino-6-(5'-triphosphoryl-3',4'-trihydroxy-2'-oxopentyl)-amino-4-oxopyrimidine => 7,8-Dihydroneopterin 3'-triphosphate. 7,8-Dihydroneopterin 3'-triphosphate + H2O <=> 2,5-Diamino-6-(5'-triphosphoryl-3',4'-trihydroxy-2'-oxopentyl)-amino-4-oxopyrimidine (R04639, EC 3.5.4.16). Catalysed by GTP cyclohydrolase IB: EHF36_05470.
(5) 7,8-Dihydroneopterin 3'-triphosphate => Dihydroneopterin phosphate. Reaction R04638. No gene is listed for this step.
(6) Dihydroneopterin phosphate => 7,8-Dihydroneopterin. Reaction R04621. No gene is listed for this step.
(7) 7,8-Dihydroneopterin => 6-(Hydroxymethyl)-7,8-dihydropterin. 7,8-Dihydroneopterin <=> Glycolaldehyde + 6-(Hydroxymethyl)-7,8-dihydropterin (R03504, EC 4.1.2.25). Catalysed by 7,8-dihydroneopterin aldolase/epimerase/oxygenase: EHF36_01485.
(8) 6-(Hydroxymethyl)-7,8-dihydropterin => 6-Hydroxymethyl-7,8-dihydropterin diphosphate. ATP + 6-(Hydroxymethyl)-7,8-dihydropterin <=> AMP + 6-Hydroxymethyl-7,8-dihydropterin diphosphate (R03503, EC 2.7.6.3). Catalysed by 2-amino-4-hydroxy-6-hydroxymethyldihydropteridine diphosphokinase: folK (EHF36_06390).
(9) From the product of step 7: 6-(Hydroxymethyl)-7,8-dihydropterin => Dihydropteroate. 6-(Hydroxymethyl)-7,8-dihydropterin + 4-Aminobenzoate <=> Dihydropteroate + H2O (R03066, EC 2.5.1.15). Catalysed by dihydropteroate synthase: folP (EHF36_11675).
(10) From the product of step 8: 6-Hydroxymethyl-7,8-dihydropterin diphosphate => Dihydropteroate. 6-Hydroxymethyl-7,8-dihydropterin diphosphate + 4-Aminobenzoate <=> Diphosphate + Dihydropteroate (R03067, EC 2.5.1.15). Catalysed by dihydropteroate synthase: folP.
(11) Dihydropteroate => Dihydrofolate. ATP + Dihydropteroate + L-Glutamate <=> ADP + Orthophosphate + Dihydrofolate (R02237, EC 6.3.2.12, 6.3.2.17). Catalysed by dihydrofolate synthase / folylpolyglutamate synthase: EHF36_08785.
(12) Dihydrofolate <=> Tetrahydrofolate. Tetrahydrofolate + NAD+ <=> Dihydrofolate + NADH + H+ (R00936, EC 1.5.1.3). Catalysed by dihydrofolate reductase: EHF36_14575. Alternatively: Tetrahydrofolate + NADP+ <=> Dihydrofolate + NADPH + H+ (R00939, EC 1.5.1.3). Catalysed by dihydrofolate reductase: EHF36_14575.

## PreQ1 biosynthesis, GTP => 7-Aminomethyl-7-deazaguanine (module M00988, partly present)
(1) GTP => Formamidopyrimidine nucleoside triphosphate. Reaction R00428 (EHF36_05470), as in step 1 of module M00126.
(2) Formamidopyrimidine nucleoside triphosphate => 2,5-Diaminopyrimidine nucleoside triphosphate. Reaction R05046 (EHF36_05470), as in step 2 of module M00126.
(3) 2,5-Diaminopyrimidine nucleoside triphosphate => 2,5-Diamino-6-(5'-triphosphoryl-3',4'-trihydroxy-2'-oxopentyl)-amino-4-oxopyrimidine. Reaction R05048 (EHF36_05470), as in step 3 of module M00126.
(4) 2,5-Diamino-6-(5'-triphosphoryl-3',4'-trihydroxy-2'-oxopentyl)-amino-4-oxopyrimidine => 7,8-Dihydroneopterin 3'-triphosphate. Reaction R04639 (EHF36_05470), as in step 4 of module M00126.
(5) 7,8-Dihydroneopterin 3'-triphosphate => 6-Carboxy-5,6,7,8-tetrahydropterin. Reaction R09959. No gene is listed for this step.
(6) 6-Carboxy-5,6,7,8-tetrahydropterin => 7-Carboxy-7-carbaguanine. Reaction R10002. No gene is listed for this step.
(7) 7-Carboxy-7-carbaguanine => 7-Cyano-7-carbaguanine. 2 ATP + Ammonia + 7-Carboxy-7-carbaguanine <=> 2 AMP + 2 Diphosphate + 7-Cyano-7-carbaguanine (R09978, EC 6.3.4.20). Catalysed by 7-cyano-7-deazaguanine synthase: queC (EHF36_17120).
(8) 7-Cyano-7-carbaguanine => 7-Aminomethyl-7-carbaguanine. 7-Aminomethyl-7-carbaguanine + 2 NADP+ <=> 7-Cyano-7-carbaguanine + 2 NADPH + 2 H+ (R07605, EC 1.7.1.13). Catalysed by 7-cyano-7-deazaguanine reductase: queF (EHF36_11565).

## Further reactions
GTP => 2,5-Diamino-6-(5-phospho-D-ribosylamino)pyrimidin-4(3H)-one. GTP + 4 H2O <=> Formate + 2,5-Diamino-6-(5-phospho-D-ribosylamino)pyrimidin-4(3H)-one + 2 Orthophosphate (R00425, EC 3.5.4.25). Catalysed by 3,4-dihydroxy 2-butanone 4-phosphate synthase / GTP cyclohydrolase II: ribB (EHF36_03475).
7,8-Dihydroneopterin => 7,8-Dihydroxanthopterin. 7,8-Dihydroneopterin + Oxygen <=> 7,8-Dihydroxanthopterin + Formate + Glycolaldehyde (R11037, EC 1.13.11.81). Catalysed by 7,8-dihydroneopterin aldolase/epimerase/oxygenase: EHF36_01485.
7,8-Dihydroneopterin <=> 7,8-Dihydromonapterin (R11073, EC 5.1.99.8). Catalysed by 7,8-dihydroneopterin aldolase/epimerase/oxygenase: EHF36_01485.
Dihydrofolate <=> Folate. Dihydrofolate + NAD+ <=> Folate + NADH + H+ (R02235, EC 1.5.1.3). Catalysed by dihydrofolate reductase: EHF36_14575.
Folate => Tetrahydrofolate. Tetrahydrofolate + 2 NAD+ <=> Folate + 2 NADH + 2 H+ (R00937, EC 1.5.1.3). Catalysed by dihydrofolate reductase: EHF36_14575.
Tetrahydrofolate <=> THF-L-glutamate. ATP + Tetrahydrofolate + L-Glutamate <=> ADP + Orthophosphate + THF-L-glutamate (R00942, EC 6.3.2.17). Catalysed by dihydrofolate synthase / folylpolyglutamate synthase: EHF36_08785.
Folate => Tetrahydrofolate. Tetrahydrofolate + 2 NADP+ <=> Folate + 2 NADPH + 2 H+ (R00940, EC 1.5.1.3). Catalysed by dihydrofolate reductase: EHF36_14575.
Dihydrofolate <=> Folate. Dihydrofolate + NADP+ <=> Folate + NADPH + H+ (R02236, EC 1.5.1.3). Catalysed by dihydrofolate reductase: EHF36_14575.
7,8-Dihydrobiopterin => Tetrahydrobiopterin. Tetrahydrobiopterin + NADP+ <=> 7,8-Dihydrobiopterin + NADPH + H+ (R11765, EC 1.5.1.3). Catalysed by dihydrofolate reductase: EHF36_14575.
Chorismate => 4-Amino-4-deoxychorismate. Chorismate + L-Glutamine <=> 4-Amino-4-deoxychorismate + L-Glutamate (R01716, EC 2.6.1.85). Catalysed by para-aminobenzoate synthetase component I: EHF36_02830.
4-Amino-4-deoxychorismate => 4-Aminobenzoate. 4-Amino-4-deoxychorismate <=> 4-Aminobenzoate + Pyruvate (R05553, EC 4.1.3.38). Catalysed by 4-amino-4-deoxychorismate lyase: EHF36_02825.
THF-polyglutamate <=> THF-polyglutamate. ATP + THF-polyglutamate(n) + L-Glutamate <=> ADP + Orthophosphate + THF-polyglutamate(n+1) (R04241, EC 6.3.2.17). Catalysed by dihydrofolate synthase / folylpolyglutamate synthase: EHF36_08785.
